Type V secretion system in Anaeromyxobacter dehalogenans 2CP-1

Genome GCF_000022145.1 (Myxococcota); 1 of 4 orthologous groups present.

- TamB, Autotransporter translocation and assembly protein TamB (COG2911): A2CP1_RS00920 (WP_012631611.1, 1507 aa), A2CP1_RS03425 (WP_012632079.1, 1308 aa)
Not found in this genome: FhaC (COG2831), Hia (COG5295), EstA (COG5571)
